Tricarboxylic acid cycle in Methylophilales bacterium MBRS-H7

Class: Carbohydrate metabolism. Proteins placed by automatic annotation (unreviewed entries).

Sub-pathway: oxaloacetate from (S)-malate (quinone route)
Step 1 of 1: malate dehydrogenase (quinone) (EC 1.1.5.4). Genes: mqo (VI33_00475, A0A0H4J0I2)
  (S)-malate + a quinone = a quinol + oxaloacetate [RHEA:46012]

Sub-pathway: isocitrate from oxaloacetate
Step 1 of 2: citrate synthase (unknown stereospecificity) (EC 2.3.3.16); citrate (Si)-synthase (EC 2.3.3.1). Genes: gltA (VI33_03210, A0A0H4JB62)
  oxaloacetate + acetyl-CoA + H2O = citrate + CoA + H(+) [RHEA:16845]
Step 1 of 2: citrate synthase (unknown stereospecificity) (EC 2.3.3.16); citrate (Si)-synthase (EC 2.3.3.1); 2-methylcitrate synthase (EC 2.3.3.5). Genes: VI33_00250 (A0A0H4IZJ0)
  oxaloacetate + acetyl-CoA + H2O = citrate + CoA + H(+) [RHEA:16845]
  propanoyl-CoA + oxaloacetate + H2O = (2S,3S)-2-methylcitrate + CoA + H(+) [RHEA:23780]
Step 2 of 2: aconitate hydratase (EC 4.2.1.3); 2-methylisocitrate dehydratase (EC 4.2.1.99). Genes: VI33_05685 (A0A0H4J119)
  citrate = D-threo-isocitrate [RHEA:10336]
  (2S,3R)-3-hydroxybutane-1,2,3-tricarboxylate = 2-methyl-cis-aconitate + H2O [RHEA:17941]

Sub-pathway: succinate from succinyl-CoA (ligase route)
Step 1 of 1: succinate--CoA ligase (ADP-forming) (EC 6.2.1.5); succinate--CoA ligase (GDP-forming) (EC 6.2.1.4). Genes: sucD (VI33_01455, A0A0H4J0Y8), sucC (VI33_01450, A0A0H4JAC3)
  succinate + ATP + CoA = succinyl-CoA + ADP + phosphate [RHEA:17661]
  GTP + succinate + CoA = succinyl-CoA + GDP + phosphate [RHEA:22120]

Sub-pathway: fumarate from succinate (eukaryal route)
Step 1 of 1: succinate dehydrogenase (EC 1.3.5.1). Genes: VI33_00205 (A0A0H4IW92)
  a quinone + succinate = fumarate + a quinol [RHEA:40523]

Not placed at a step:
Other members. Genes: VI33_00210 (A0A0H4J9Q5)
